AGORA2 Providencia rustigianii DSM 4541: Inositol phosphate metabolism
Organism: Providencia rustigianii DSM 4541
3 reactions and 2 genes.
Reactions are grouped by the subsystem they have in other AGORA2 strains.

1. Myo-Inositol 1-Phosphatase, EC 3.1.3.25
   H2O + 1D-myo-inositol 1-phosphate(2-) -> myo-inositol + phosphate  (cytoplasm)
   Genes: 500637.6.peg.2425 or 500637.6.peg.5939
   Rhea 27673; KEGG R01185; MetaNetX MNXR101570

2. Myo-Inositol 3-Phosphatase, EC 3.1.3.25
   H2O + 1D-myo-inositol 3-phosphate(2-) -> myo-inositol + phosphate  (cytoplasm)
   Genes: 500637.6.peg.2425 or 500637.6.peg.5939
   Rhea 30742; KEGG R01187; MetaNetX MNXR101574

3. Myo-Inositol 4-Phosphatase, EC 3.1.3.25
   H2O + 1D-myo-inositol 4-phosphate(2-) -> myo-inositol + phosphate  (cytoplasm)
   Genes: 500637.6.peg.2425 or 500637.6.peg.5939
   Rhea 30738; KEGG R01186; MetaNetX MNXR101579

Genes: 500637.6.peg.2425, 500637.6.peg.5939